Organism: Theobroma cacao

Inferred computationally, by protein orthology, from the curated rice pathway; names of forms and residue numbers follow that pathway's proteins.

Steps:

Step 1. ent-sandaracopimaradiene synthase
ent-copalyl diphosphate → ent-sandaracopimaradiene + PPi
Compartment: plastid stroma
Enzyme or catalyst: TCM_033578, carbon-oxygen lyase activity, acting on phosphates (EC 4.2.3)
Where:
  ent-copalyl diphosphate = 5beta,9alpha,10alpha-labda-8(20),13-dien-15-yl diphosphate
  ent-sandaracopimaradiene = ent-sandaracopimara-8(14),15-diene

Participating genes (1): TCM_033578

These steps make up the pathway: Oryzalexin A-F biosynthesis
Plant Reactome R-TCA-1119371; GO: diterpene phytoalexin biosynthetic process (GO:0051502)

Part of: Secondary metabolism